Acetyl-CoA biosynthesis in Anaerohalosphaera lusitana

Class: Metabolic intermediate biosynthesis. Proteins placed by automatic annotation (unreviewed entries).

Sub-pathway: acetyl-CoA from acetate
Step 1 of 2: acetate kinase (EC 2.7.2.1). Genes: ackA (STSP2_02174, A0A1U9NN96)
  acetate + ATP = acetyl phosphate + ADP [RHEA:11352]
